A KEGG organism pathway
Organism: Cyclobacterium xiamenense (Prokaryotes > Bacteria > Bacteroidota > Cyclobacterium)
The steps and any description are KEGG's general ones. This genome's genes are matched to them by orthology.
Only part of this genome's gene assignments is listed here.

Reactions
L-Alanine <=> D-Alanine (R00401, EC 5.1.1.1). Catalysed by alanine racemase: alr (ABWH99_04695), alr (ABWH99_14165).
D-Glutamine => D-Glutamate. D-Glutamine + H2O <=> D-Glutamate + Ammonia (R01579, EC 3.5.1.2). Catalysed by glutaminase: ABWH99_22415.
D-Glutamate => UDP-N-acetylmuramoyl-L-alanyl-D-glutamate. ATP + UDP-N-acetylmuramoyl-L-alanine + D-Glutamate <=> ADP + Orthophosphate + UDP-N-acetylmuramoyl-L-alanyl-D-glutamate (R02783, EC 6.3.2.9). Catalysed by UDP-N-acetylmuramoylalanine--D-glutamate ligase: murD (ABWH99_20505).
L-Glutamate <=> D-Glutamate (R00260, EC 5.1.1.3). Catalysed by glutamate racemase: murI (ABWH99_07790).
LL-2,6-Diaminoheptanedioate <=> meso-2,6-Diaminoheptanedioate (R02735, EC 5.1.1.7). Catalysed by diaminopimelate epimerase: dapF (ABWH99_02195).
meso-2,6-Diaminoheptanedioate => L-Lysine. meso-2,6-Diaminoheptanedioate <=> L-Lysine + CO2 (R00451, EC 4.1.1.20). Catalysed by diaminopimelate decarboxylase: lysA (ABWH99_04980).

This pathway is D-Amino acid metabolism - Cyclobacterium xiamenense.
KEGG pathway cxi00470
Class: Metabolism > Metabolism of other amino acids
